A KEGG organism pathway
Organism: Bacteroides mucinivorans CG01
Projected from a reference pathway through KEGG orthologs, so not all of it need apply to this organism.
Only part of this genome's gene assignments is listed here.

Reactions:
* Nitrite => Ammonia. Ammonia + 2 H2O + 6 Ferricytochrome c <=> Nitrite + 6 Ferrocytochrome c + 6 H+ (R05712, EC 1.7.2.2). Catalysed by nitrite reductase (cytochrome c-552): nrfA (VCM39_20285); cytochrome c nitrite reductase small subunit: nrfH (VCM39_20290).
* Hydroxylamine => Ammonia. Ammonia + NAD+ + H2O <=> Hydroxylamine + NADH + H+ (R00143, EC 1.7.99.1). Catalysed by hydroxylamine reductase: hcp (VCM39_11865).

Name of this pathway: Nitrogen metabolism - Bacteroides mucinivorans CG01
KEGG pathway bmuc00910
Class: Metabolism > Energy metabolism

The biological process of the nitrogen cycle is a complex interplay among different microorganisms catalyzing different reactions, where nitrogen is found in various oxidation states ranging from +5 in nitrate to -3 in ammonia. The core nitrogen cycle involves four reduction pathways and two oxidation pathways. Nitrogen fixation is the process of reducing atmospheric molecular nitrogen to ammonia, a biologically useful reduced form incorporated into amino acids and other vital compounds. The ability of fixing atmospheric nitrogen by the nitrogenase enzyme complex is present in restricted prokaryotes (diazotrophs). The other reduction pathways are assimilatory nitrate reduction and dissimilatory nitrate reduction both for conversion to ammonia, and denitrification. Denitrification is a respiration in which nitrate or nitrite is reduced as a terminal electron acceptor under low oxygen or anoxic conditions, producing gaseous nitrogen compounds (N2, NO and N2O) to the atmosphere. The two oxidation pathways are nitrification and anaerobic ammonium oxidation (anammox). Nitrification is the oxidation of ammonia (NH3) with oxygen into nitrite followed by the oxidation of nitrite into nitrate. The first step is performed by ammonia-oxidizing microorganisms (e.g., Nitrosomonas and Nitrosococcus) and the second step by nitrite-oxidizing microorganisms (e.g., Nitrobacter). Anammox is a biochemical process of oxidizing ammonium (NH4+) into dinitrogen gas (N2) using nitrite as an electron acceptor. It occurs in the anammoxosome, a membrane bound compartment inside the cytoplasm, of anammox bacteria (e.g., Planctomycetes).
